GMP biosynthesis in Kaistella haifensis DSM 19056

Class: Purine metabolism. Proteins placed by automatic annotation (unreviewed entries).

Sub-pathway: GMP from XMP (L-Gln route)
Step 1 of 1: GMP synthase (glutamine-hydrolyzing) (EC 6.3.5.2). Genes: guaA (AP75_03080, A0A246BBQ0)
  XMP + L-glutamine + ATP + H2O = GMP + L-glutamate + AMP + diphosphate + 2 H(+) [RHEA:11680]
